Pathway: Viral life cycle - HIV-1 - Hydrogenophaga taeniospiralis
KEGG pathway htn03250
Organism: Hydrogenophaga taeniospiralis (Prokaryotes > Bacteria > Betaproteobacteria > Hydrogenophaga)
The steps and any description are KEGG's general ones. This genome's genes are matched to them by orthology.
Class: Genetic Information Processing > Information processing in viruses

Genes
  KI616_10620: peptidyl-prolyl cis-trans isomerase [K03767; EC 5.2.1.8]
